# Oxidative phosphorylation - Streptomyces incarnatus
KEGG pathway sinn00190
Organism: Streptomyces incarnatus (Prokaryotes > Bacteria > Actinomycetota > Streptomyces)
Derived from the reference map by orthology, which does not show that the pathway is active here.
Class: Metabolism > Energy metabolism

[Reactions]
* Succinate + Quinone => Fumarate + Hydroquinone. Quinone + Succinate <=> Hydroquinone + Fumarate (R02164, EC 1.3.5.1). Catalysed by succinate dehydrogenase flavoprotein subunit: sdhA (ABB07_03815), sdhA (ABB07_13665), ABB07_14630; succinate dehydrogenase iron-sulfur subunit: ABB07_03810, ABB07_13670, ABB07_14635; succinate dehydrogenase cytochrome b subunit: ABB07_03820, ABB07_14620; succinate dehydrogenase membrane anchor subunit: ABB07_14625.
* Ubiquinone + NADH + H+ => Ubiquinol + NAD+. Ubiquinone + NADH + H+ + 4 H+ <=> Ubiquinol + NAD+ + 4 H+ (R11945, EC 7.1.1.2). Catalysed by NADH-quinone oxidoreductase subunit A: ABB07_15930, ABB07_16140; NADH-quinone oxidoreductase subunit B: ABB07_15925, ABB07_16135; NADH-quinone oxidoreductase subunit C: ABB07_15920, ABB07_16130; NADH-quinone oxidoreductase subunit D: ABB07_16125, ABB07_17065; NADH-quinone oxidoreductase subunit E: ABB07_16120; NADH-quinone oxidoreductase subunit F: ABB07_16115; NADH-quinone oxidoreductase subunit G: ABB07_16110; NADH-quinone oxidoreductase subunit H: ABB07_15915, ABB07_16105; NADH-quinone oxidoreductase subunit I: ABB07_15910, ABB07_16100; NADH-quinone oxidoreductase subunit J: ABB07_15905, ABB07_16095; NADH-quinone oxidoreductase subunit K: ABB07_15900, ABB07_16090; NADH-quinone oxidoreductase subunit L: ABB07_15895, ABB07_16085; NADH-quinone oxidoreductase subunit M: ABB07_15890, ABB07_16080; NADH-quinone oxidoreductase subunit N: ABB07_15885, ABB07_16075.

[Other genes on the map]
* ABB07_06325: NADH dehydrogenase [K03885; EC 1.6.5.9]
* ABB07_18325: oxidoreductase [K03885; EC 1.6.5.9]
* ABB07_20140: NADH dehydrogenase [K03885; EC 1.6.5.9]
* ABB07_22390: NADH dehydrogenase [K03885; EC 1.6.5.9]
* ABB07_35135: NADH dehydrogenase [K03885; EC 1.6.5.9]
* ABB07_38370: pyridine nucleotide-disulfide oxidoreductase [K03885; EC 1.6.5.9]
* ABB07_27610: ubiquinol-cytochrome C reductase [K03890; EC 7.1.1.8]
* ABB07_27615: ubiquinol-cytochrome c reductase cytochrome b subunit [K03891; EC 7.1.1.8]
* ABB07_27605: cystathionine beta-lyase [K03889; EC 7.1.1.8]
* ABB07_28840: protoheme IX farnesyltransferase [K02257; EC 2.5.1.141]
* ABB07_27585: cytochrome C oxidase subunit IV [K27109; EC 7.1.1.9]
* ABB07_27600: cytochrome B561 [K02276; EC 7.1.1.9]
* ABB07_02875: cytochrome C oxidase subunit I [K02274; EC 7.1.1.9]
* ABB07_18485: cytochrome C oxidase subunit I [K02274; EC 7.1.1.9]
* ABB07_27580: cytochrome C oxidase subunit I [K02274; EC 7.1.1.9]
* ABB07_29780: cytochrome C oxidase subunit I [K02274; EC 7.1.1.9]
* ABB07_27575: cytochrome C oxidase subunit II [K02275; EC 7.1.1.9]
* ABB07_28860: cytochrome B561 [K02259; EC 1.17.99.9]
* ABB07_04215: cytochrome BD ubiquinol oxidase subunit I [K00425; EC 7.1.1.7]
* ABB07_19350: cytochrome BD ubiquinol oxidase subunit I [K00425; EC 7.1.1.7]
* ABB07_04210: cytochrome BD oxidase subunit II [K00426; EC 7.1.1.7]
* ABB07_19355: cytochrome C oxidase assembly protein [K00426; EC 7.1.1.7]
* ABB07_12315: ATP synthase F0F1 subunit alpha [K02111; EC 7.1.2.2, 7.2.2.1]
* ABB07_12305: ATP F0F1 synthase subunit beta [K02112; EC 7.1.2.2, 7.2.2.1]
* ABB07_12310: ATP synthase F0F1 subunit gamma [K02115]
* ABB07_12320: ATP synthase F0F1 subunit delta [K02113]
* ABB07_12300: ATP synthase subunit epsilon [K02114]
* ABB07_12335: ATP synthase F0F1 subunit A [K02108]
* ABB07_12325: ATP synthase F0F1 subunit B [K02109]
* ABB07_12330: ATP synthase subunit C [K02110]
* ABB07_03605: hypothetical protein [K01507; EC 3.6.1.1]
* ABB07_17150: inorganic pyrophosphatase [K01507; EC 3.6.1.1]
* ABB07_20310: polyphosphate kinase [K00937; EC 2.7.4.1]

[Modules complete in this genome]
* NADH:quinone oxidoreductase, prokaryotes (M00144)
* Succinate dehydrogenase, prokaryotes (M00149)
* Cytochrome bc1 complex respiratory unit (M00151)
* Cytochrome c oxidase, prokaryotes (M00155)
* F-type ATPase, prokaryotes and chloroplasts (M00157)
